EMBL GEMs Comamonas composti DSM 21721: Pentose phosphate pathway
Organism: Comamonas composti DSM 21721
12 reactions and 10 genes.
The model file names no subsystems; reactions are grouped by the subsystem or pathway that their identifiers have in BiGG, VMH, KEGG or MetaCyc, so a group may be only a fragment of its pathway.

- Sedoheptulose 1,7-bisphosphate <-> Dihydroxyacetone phosphate + D-Erythrose 4-phosphate in the cytosol. Sedoheptulose 1,7-bisphosphate D-glyceraldehyde-3-phosphate-lyase (EC 4.1.2.13), encoded by WP_027016935.1.
- Glyceraldehyde 3-phosphate + Sedoheptulose 7-phosphate <-> D-Erythrose 4-phosphate + D-Fructose 6-phosphate in the cytosol. Transaldolase (EC 2.2.1.2), encoded by WP_027014098.1.
- D-Erythrose 4-phosphate + D-Xylulose 5-phosphate <-> D-Fructose 6-phosphate + Glyceraldehyde 3-phosphate in the cytosol. Transketolase (EC 2.2.1.1), encoded by WP_027016946.1.
- Alpha-D-Ribose 5-phosphate + D-Xylulose 5-phosphate <-> Glyceraldehyde 3-phosphate + Sedoheptulose 7-phosphate in the cytosol. Transketolase (EC 2.2.1.1), encoded by WP_027016946.1.
- D-Glucose 6-phosphate + Nicotinamide adenine dinucleotide phosphate <-> 6-phospho-D-glucono-1,5-lactone + H+ + Nicotinamide adenine dinucleotide phosphate - reduced in the cytosol. Glucose 6-phosphate dehydrogenase (EC 1.1.1.49), encoded by WP_027015996.1.
- 6-phospho-D-glucono-1,5-lactone + H2O -> 6-Phospho-D-gluconate + H+ in the cytosol. 6-phosphogluconolactonase (EC 3.1.1.31), encoded by WP_051303159.1.
- 6-Phospho-D-gluconate -> 2-Dehydro-3-deoxy-D-gluconate 6-phosphate + H2O in the cytosol. 6-phosphogluconate dehydratase (EC 4.2.1.12), encoded by WP_027015585.1.
- 2-Dehydro-3-deoxy-D-gluconate 6-phosphate -> Glyceraldehyde 3-phosphate + Pyruvate in the cytosol. 2-dehydro-3-deoxy-phosphogluconate aldolase (EC 4.1.2.55), encoded by WP_027015584.1.
- D-Glucose 6-phosphate <-> Beta D glucose 6 phosphate in the cytosol. Glucose 6 phosphate isomerase (EC 5.3.1.9), encoded by WP_027014097.1.
- Nicotinamide adenine dinucleotide phosphate + Beta D glucose 6 phosphate -> 6-phospho-D-glucono-1,5-lactone + H+ + Nicotinamide adenine dinucleotide phosphate - reduced in the cytosol. Beta-D-Glucose-6-phosphate NADP+ 1-oxoreductase (EC 1.1.1.49), encoded by WP_027015996.1.
- Alpha-D-Ribose 5-phosphate <-> D-Ribulose 5-phosphate in the cytosol. Ribose-5-phosphate isomerase (EC 5.3.1.6), encoded by WP_027016335.1.
- D-Ribulose 5-phosphate <-> D-Xylulose 5-phosphate in the cytosol. Ribulose 5-phosphate 3-epimerase (EC 5.1.3.1), encoded by WP_027015669.1.